Organism: Arachis duranensis
Source: PlantRegMap
Method: promoter motif matches that lie in conserved elements or pass the FunTFBS conservation filter

Targets with a functional binding site (FunTFBS) (25):
Aradu.GHH13 Aradu.RAP3E Aradu.B5SYV Aradu.YV75B Aradu.CX1PI Aradu.YCV5C Aradu.JA6ZA Aradu.6Q7IR Aradu.P6GSC Aradu.F6BQP Aradu.9L7NB Aradu.B0E28 Aradu.WL7ND Aradu.DQP6N Aradu.X9N95 Aradu.L251S Aradu.31VER Aradu.ZC28Q Aradu.M6HNT Aradu.P98IW Aradu.FEQ9B Aradu.RW9W8 Aradu.0W3NQ Aradu.D4TKI Aradu.YTF7E

Targets with a motif in a conserved element (95):
Aradu.0Q24I Aradu.0WX58 Aradu.0Y2W5 Aradu.10YFJ Aradu.19Q44 Aradu.29SDF Aradu.2E1F0 Aradu.31JVP Aradu.39HJQ Aradu.3SM7F Aradu.3Y26A Aradu.461RJ Aradu.4G0ZP Aradu.5U2F4 Aradu.6FP0C Aradu.6L2YS Aradu.6Y8G9 Aradu.7I9FX Aradu.7NI0J Aradu.81MY4 Aradu.8247R Aradu.8BA60 Aradu.8ND9A Aradu.8R1CN Aradu.93CE1
Aradu.963L7 Aradu.991QN Aradu.9G22P Aradu.A5WXX Aradu.A7NHU Aradu.B33TG Aradu.BG4DW Aradu.C8AKW Aradu.CZ5TY Aradu.D0ZYM Aradu.E9KZM Aradu.GD6AN Aradu.GFS2H Aradu.GR5W9 Aradu.HN6FL Aradu.I2JCI Aradu.I3FT0 Aradu.I3Y2E Aradu.IW0YD Aradu.J1AAV Aradu.J1J6L Aradu.J36YA Aradu.JA0HW Aradu.JW3W0 Aradu.KM1JG
Aradu.KM3QT Aradu.L2Z5D Aradu.LLG7Z Aradu.M1KTG Aradu.M1P8G Aradu.M1TGK Aradu.MMX98 Aradu.MN8D0 Aradu.N0TDF Aradu.N1NH0 Aradu.P00A1 Aradu.Q9GV5 Aradu.QU90K Aradu.R72K7 Aradu.RQ3SQ Aradu.RW91L Aradu.RWI1K Aradu.S37LQ Aradu.SH7EL Aradu.T08NC Aradu.T9CQ4 Aradu.TA25T Aradu.TSW1P Aradu.U0BF0 Aradu.UB13R
Aradu.UDC1Q Aradu.V3UH8 Aradu.V8RP3 Aradu.VB21H Aradu.VK3QU Aradu.VS638 Aradu.VT3D5 Aradu.W9T72 Aradu.WVC0W Aradu.X0Z5B Aradu.X7LBF Aradu.X8LK6 Aradu.X9V9T Aradu.XX9XI Aradu.Y5Z1I Aradu.Y8PPD Aradu.YZ9KD Aradu.YZZ7F Aradu.Z8CXJ Aradu.ZZ1DA

Regulon: Aradu.NH44H targets
